Organism: Peptoclostridium acidaminophilum DSM 3953. Proteins placed by automatic annotation (unreviewed entries).

Sub-pathway: formate from pyruvate
Step 1 of 1: formate C-acetyltransferase (EC 2.3.1.54). Genes: pfl (EAL2_808p03800, W8T837)
  formate + acetyl-CoA = pyruvate + CoA [RHEA:11844]

Pathway: pyruvate fermentation (fermentation) in Peptoclostridium acidaminophilum DSM 3953.
